GDP-L-fucose biosynthesis via de novo pathway in Salipiger thiooxidans

Class: Nucleotide-sugar biosynthesis. Proteins placed by automatic annotation (unreviewed entries).

Sub-pathway: GDP-L-fucose from GDP-alpha-D-mannose
Step 2 of 2: GDP-L-fucose synthase (EC 1.1.1.271). Genes: fcl (SAMN04488105_1257, A0A1G7LLD8)
  GDP-beta-L-fucose + NADP(+) = GDP-4-dehydro-alpha-D-rhamnose + NADPH + H(+) [RHEA:18885]
